Ligand: GDF1
Organism: Ovis aries

Receptors in cell-cell communication lists:
ACVR1B: listed by ConnectomeDB2025; inferred from the human pair; PMID 17936261
ACVR2A (Activin receptor type-2A): listed by ConnectomeDB2025; inferred from the human pair; PMID 17936261
ACVR2B: listed by ConnectomeDB2025; inferred from the human pair; PMID 17936261